Organism: Kalanchoe fedtschenkoi
Source: KfedtschenkoiCyc enzyme list, placed on PMN pathways by enzyme name (computationally predicted pathway/genome database)

Steps:
1. D-mannopyranose + ATP => D-mannopyranose 6-phosphate + ADP + H+ (EC 2.7.1.7)
   no enzyme is linked to this step in the database
2. D-mannopyranose 6-phosphate <=> β-D-fructofuranose 6-phosphate (EC 5.3.1.8)
   enzyme: mannose-6-phosphate isomerase, encoded by Kaladp0016s0012, Kaladp0016s0015, Kaladp1222s0038

Genes (3): Kaladp0016s0012, Kaladp0016s0015, Kaladp1222s0038

Pathway name: D-mannose degradation II

Identifier: PWY3O-1743
Synonyms: manoscat
Pathway class: D-Mannose-Degradation
Linked pathways: β-D-fructofuranose 6-phosphate -> glycolysis
Evidence in the reference record: computational
References: PMID 17248750
